Pathway: Metabolism of xenobiotics by cytochrome P450 - Petaurus breviceps papuanus (sugar glider)
KEGG pathway pbrv00980
Organism: Petaurus breviceps papuanus (sugar glider) (Eukaryotes > Animals > Mammals > other Metatheria)
Projected from a reference pathway through KEGG orthologs, so not all of it need apply to this organism.
Class: Metabolism > Xenobiotics biodegradation and metabolism

Reactions:
  Naphthalene => (1S,2R)-Naphthalene 1,2-oxide + (1R,2S)-Naphthalene 1,2-oxide. Naphthalene + NADPH + Oxygen + H+ <=> (1R,2S)-Naphthalene 1,2-oxide + NADP+ + H2O (R07000, EC 1.14.14.1, 1.14.14.-). Catalysed by cytochrome P450 family 1 subfamily A1: 138148483; cytochrome P450 family 1 subfamily A2: CYP1A2 (138148684); cytochrome P450 family 2 subfamily E1: 138148560; cytochrome P450 family 2 subfamily S1: CYP2S1 (138154459); cytochrome P450 family 2 subfamily B6: 138153845.
  (1R,2S)-Naphthalene 1,2-oxide => (1R)-Hydroxy-(2R)-glutathionyl-1,2-dihydronaphthalene. (1R,2S)-Naphthalene 1,2-oxide + Glutathione <=> (1R)-Hydroxy-(2R)-glutathionyl-1,2-dihydronaphthalene (R07002, EC 2.5.1.18). Catalysed by prostaglandin-H2 D-isomerase / glutathione transferase: HPGDS (138166075); glutathione S-transferase kappa 1: 138160697, GSTK1 (138160698).
  (1R,2S)-Naphthalene 1,2-oxide => 1,2-Dihydronaphthalene-1,2-diol. (1R,2S)-Naphthalene 1,2-oxide + H2O <=> 1,2-Dihydronaphthalene-1,2-diol (R07013, EC 3.3.2.9). Catalysed by microsomal epoxide hydrolase: EPHX1 (138141744).
  1,2-Dihydronaphthalene-1,2-diol => Naphthalene-1,2-diol. 1,2-Dihydronaphthalene-1,2-diol + NADP+ <=> Naphthalene-1,2-diol + NADPH + H+ (R07015, EC 1.3.1.20). Catalysed by dihydrodiol dehydrogenase / D-xylose 1-dehydrogenase (NADP): DHDH (138173344).
  (1S,2R)-Naphthalene 1,2-oxide => (1R)-Glutathionyl-(2R)-hydroxy-1,2-dihydronaphthalene. (1S,2R)-Naphthalene 1,2-oxide + Glutathione <=> (1R)-Glutathionyl-(2R)-hydroxy-1,2-dihydronaphthalene (R07003, EC 2.5.1.18). Catalysed by prostaglandin-H2 D-isomerase / glutathione transferase: HPGDS; glutathione S-transferase kappa 1: 138160697, GSTK1.
  (1S,2R)-Naphthalene 1,2-oxide => (1S)-Hydroxy-(2S)-glutathionyl-1,2-dihydronaphthalene. (1S,2R)-Naphthalene 1,2-oxide + Glutathione <=> (1S)-Hydroxy-(2S)-glutathionyl-1,2-dihydronaphthalene (R07004, EC 2.5.1.18). Catalysed by prostaglandin-H2 D-isomerase / glutathione transferase: HPGDS; glutathione S-transferase kappa 1: 138160697, GSTK1.
  (1S,2R)-Naphthalene 1,2-oxide => 1,2-Dihydronaphthalene-1,2-diol. (1S,2R)-Naphthalene 1,2-oxide + H2O <=> 1,2-Dihydronaphthalene-1,2-diol (R07014, EC 3.3.2.9). Catalysed by microsomal epoxide hydrolase: EPHX1.
  Naphthalene => (1S,2R)-Naphthalene 1,2-oxide + (1R,2S)-Naphthalene 1,2-oxide. Naphthalene + NADPH + Oxygen + H+ <=> (1S,2R)-Naphthalene 1,2-oxide + NADP+ + H2O (R07001, EC 1.14.14.1, 1.14.14.-). Catalysed by cytochrome P450 family 1 subfamily A1: 138148483; cytochrome P450 family 1 subfamily A2: CYP1A2; cytochrome P450 family 2 subfamily E1: 138148560; cytochrome P450 family 2 subfamily S1: CYP2S1.
  1-Nitronaphthalene => 1-Nitronaphthalene-5,6-oxide + 1-Nitronaphthalene-7,8-oxide. 1-Nitronaphthalene + NADPH + Oxygen + H+ <=> 1-Nitronaphthalene-7,8-oxide + NADP+ + H2O (R07021, EC 1.14.14.1, 1.14.14.-). Catalysed by cytochrome P450 family 1 subfamily A1: 138148483; cytochrome P450 family 1 subfamily A2: CYP1A2; cytochrome P450 family 2 subfamily E1: 138148560.
  1-Nitronaphthalene-7,8-oxide => 1-Nitro-7-hydroxy-8-glutathionyl-7,8-dihydronaphthalene. 1-Nitronaphthalene-7,8-oxide + Glutathione <=> 1-Nitro-7-hydroxy-8-glutathionyl-7,8-dihydronaphthalene (R07023, EC 2.5.1.18). Catalysed by prostaglandin-H2 D-isomerase / glutathione transferase: HPGDS; glutathione S-transferase kappa 1: 138160697, GSTK1.
  1-Nitronaphthalene-7,8-oxide => 1-Nitro-7-glutathionyl-8-hydroxy-7,8-dihydronaphthalene. 1-Nitronaphthalene-7,8-oxide + Glutathione <=> 1-Nitro-7-glutathionyl-8-hydroxy-7,8-dihydronaphthalene (R07024, EC 2.5.1.18). Catalysed by prostaglandin-H2 D-isomerase / glutathione transferase: HPGDS; glutathione S-transferase kappa 1: 138160697, GSTK1.
  1-Nitronaphthalene-5,6-oxide => 1-Nitro-5-hydroxy-6-glutathionyl-5,6-dihydronaphthalene. 1-Nitronaphthalene-5,6-oxide + Glutathione <=> 1-Nitro-5-hydroxy-6-glutathionyl-5,6-dihydronaphthalene (R07025, EC 2.5.1.18). Catalysed by prostaglandin-H2 D-isomerase / glutathione transferase: HPGDS; glutathione S-transferase kappa 1: 138160697, GSTK1.
  1-Nitronaphthalene-5,6-oxide => 1-Nitro-5-glutathionyl-6-hydroxy-5,6-dihydronaphthalene. 1-Nitronaphthalene-5,6-oxide + Glutathione <=> 1-Nitro-5-glutathionyl-6-hydroxy-5,6-dihydronaphthalene (R07026, EC 2.5.1.18). Catalysed by prostaglandin-H2 D-isomerase / glutathione transferase: HPGDS; glutathione S-transferase kappa 1: 138160697, GSTK1.
  1-Nitronaphthalene-5,6-oxide => 1-Nitro-5,6-dihydroxy-dihydronaphthalene. 1-Nitronaphthalene-5,6-oxide + H2O <=> 1-Nitro-5,6-dihydroxy-dihydronaphthalene (R07027, EC 3.3.2.9). Catalysed by microsomal epoxide hydrolase: EPHX1.
  1-Nitronaphthalene => 1-Nitronaphthalene-5,6-oxide + 1-Nitronaphthalene-7,8-oxide. 1-Nitronaphthalene + NADPH + Oxygen + H+ <=> 1-Nitronaphthalene-5,6-oxide + NADP+ + H2O (R07022, EC 1.14.14.1, 1.14.14.-). Catalysed by cytochrome P450 family 1 subfamily A1: 138148483; cytochrome P450 family 1 subfamily A2: CYP1A2; cytochrome P450 family 2 subfamily E1: 138148560.
  Bromobenzene => Bromobenzene-3,4-oxide. Bromobenzene + NADPH + Oxygen + H+ <=> Bromobenzene-3,4-oxide + NADP+ + H2O (R07066, EC 1.14.14.-). Catalysed by cytochrome P450 family 2 subfamily E1: 138148560.
  Bromobenzene-3,4-oxide => 3,4-Dihydro-3-hydroxy-4-S-glutathionyl bromobenzene. Bromobenzene-3,4-oxide + Glutathione <=> 3,4-Dihydro-3-hydroxy-4-S-glutathionyl bromobenzene (R07069, EC 2.5.1.18). Catalysed by prostaglandin-H2 D-isomerase / glutathione transferase: HPGDS; glutathione S-transferase kappa 1: 138160697, GSTK1.
  Bromobenzene-3,4-oxide => Bromobenzene-3,4-dihydrodiol. Bromobenzene-3,4-oxide + H2O <=> Bromobenzene-3,4-dihydrodiol (R07071, EC 3.3.2.9). Catalysed by microsomal epoxide hydrolase: EPHX1.
  4-Bromophenol => 4-Bromophenol-2,3-epoxide. 4-Bromophenol + NADPH + Oxygen + H+ <=> 4-Bromophenol-2,3-epoxide + NADP+ + H2O (R07075, EC 1.14.14.-). Catalysed by cytochrome P450 family 2 subfamily E1: 138148560.
  Bromobenzene => Bromobenzene-2,3-oxide. Bromobenzene + NADPH + Oxygen + H+ <=> Bromobenzene-2,3-oxide + NADP+ + H2O (R07068, EC 1.14.14.-). Catalysed by cytochrome P450 family 2 subfamily E1: 138148560.
  Bromobenzene-2,3-oxide => 2,3-Dihydro-2-S-glutathionyl-3-hydroxy bromobenzene. Bromobenzene-2,3-oxide + Glutathione <=> 2,3-Dihydro-2-S-glutathionyl-3-hydroxy bromobenzene (R07070, EC 2.5.1.18). Catalysed by prostaglandin-H2 D-isomerase / glutathione transferase: HPGDS; glutathione S-transferase kappa 1: 138160697, GSTK1.
  Bromobenzene-2,3-oxide => Bromobenzene-2,3-dihydrodiol. Bromobenzene-2,3-oxide + H2O <=> Bromobenzene-2,3-dihydrodiol (R07072, EC 3.3.2.9). Catalysed by microsomal epoxide hydrolase: EPHX1.
  Benzo[a]pyrene => Benzo[a]pyrene-4,5-oxide + Benzo[a]pyrene-9,10-oxide + Benzo[a]pyrene-7,8-oxide. Benzo[a]pyrene + NADPH + Oxygen + H+ <=> Benzo[a]pyrene-9,10-oxide + NADP+ + H2O (R07079, EC 1.14.14.1). Catalysed by cytochrome P450 family 1 subfamily A1: 138148483; cytochrome P450 family 1 subfamily B1: CYP1B1 (138177408).
  Benzo[a]pyrene-7,8-oxide => Benzo[a]pyrene-7,8-dihydrodiol. Benzo[a]pyrene-7,8-oxide + H2O <=> Benzo[a]pyrene-7,8-dihydrodiol (R07082, EC 3.3.2.9). Catalysed by microsomal epoxide hydrolase: EPHX1.
  Benzo[a]pyrene-7,8-dihydrodiol => 7,8-Dihydro-7-hydroxy-8-S-glutathionyl-benzo[a]pyrene. Benzo[a]pyrene-7,8-dihydrodiol + Glutathione <=> 7,8-Dihydro-7-hydroxy-8-S-glutathionyl-benzo[a]pyrene + H2O (R07084, EC 2.5.1.18). Catalysed by prostaglandin-H2 D-isomerase / glutathione transferase: HPGDS; glutathione S-transferase kappa 1: 138160697, GSTK1.
  Benzo[a]pyrene-7,8-dihydrodiol => Benzo[a]pyrene-7,8-dihydrodiol-9,10-oxide. Benzo[a]pyrene-7,8-dihydrodiol + NADPH + Oxygen + H+ <=> Benzo[a]pyrene-7,8-dihydrodiol-9,10-oxide + NADP+ + H2O (R07085, EC 1.14.14.1). Catalysed by cytochrome P450 family 1 subfamily A1: 138148483; cytochrome P450 family 1 subfamily B1: CYP1B1.
  9-Hydroxybenzo[a]pyrene => 9-Hydroxybenzo[a]pyrene-4,5-oxide. 9-Hydroxybenzo[a]pyrene + NADPH + Oxygen + H+ <=> 9-Hydroxybenzo[a]pyrene-4,5-oxide + NADP+ + H2O (R07087, EC 1.14.14.1). Catalysed by cytochrome P450 family 1 subfamily A1: 138148483; cytochrome P450 family 1 subfamily B1: CYP1B1.
  Benzo[a]pyrene-4,5-oxide => 4,5-Dihydro-4-hydroxy-5-S-glutathionyl-benzo[a]pyrene. Benzo[a]pyrene-4,5-oxide + Glutathione <=> 4,5-Dihydro-4-hydroxy-5-S-glutathionyl-benzo[a]pyrene (R07083, EC 2.5.1.18). Catalysed by prostaglandin-H2 D-isomerase / glutathione transferase: HPGDS; glutathione S-transferase kappa 1: 138160697, GSTK1.
  Benzo[a]pyrene => Benzo[a]pyrene-4,5-oxide + Benzo[a]pyrene-9,10-oxide + Benzo[a]pyrene-7,8-oxide. Benzo[a]pyrene + NADPH + Oxygen + H+ <=> Benzo[a]pyrene-7,8-oxide + NADP+ + H2O (R07080, EC 1.14.14.1). Catalysed by cytochrome P450 family 1 subfamily A1: 138148483; cytochrome P450 family 1 subfamily B1: CYP1B1.
  Benzo[a]pyrene => Benzo[a]pyrene-4,5-oxide + Benzo[a]pyrene-9,10-oxide + Benzo[a]pyrene-7,8-oxide. Benzo[a]pyrene + NADPH + Oxygen + H+ <=> Benzo[a]pyrene-4,5-oxide + NADP+ + H2O (R07081, EC 1.14.14.1). Catalysed by cytochrome P450 family 1 subfamily A1: 138148483; cytochrome P450 family 1 subfamily B1: CYP1B1.
  1,1-Dichloroethylene => 2,2-Dichloroacetaldehyde. 1,1-Dichloroethylene + NADPH + Oxygen + H+ <=> 2,2-Dichloroacetaldehyde + NADP+ + H2O (R07088, EC 1.14.14.-). Catalysed by cytochrome P450 family 2 subfamily E1: 138148560.
  2,2-Dichloroacetaldehyde => S-(2,2-Dichloro-1-hydroxy)ethyl glutathione. 2,2-Dichloroacetaldehyde + Glutathione <=> S-(2,2-Dichloro-1-hydroxy)ethyl glutathione (R07091, EC 2.5.1.18). Catalysed by prostaglandin-H2 D-isomerase / glutathione transferase: HPGDS; glutathione S-transferase kappa 1: 138160697, GSTK1.
  1,1-Dichloroethylene => 1,1-Dichloroethylene epoxide. 1,1-Dichloroethylene + NADPH + Oxygen + H+ <=> 1,1-Dichloroethylene epoxide + NADP+ + H2O (R07089, EC 1.14.14.-). Catalysed by cytochrome P450 family 2 subfamily E1: 138148560.
  1,1-Dichloroethylene epoxide => 2-(S-Glutathionyl)acetyl chloride. 1,1-Dichloroethylene epoxide + Glutathione <=> 2-(S-Glutathionyl)acetyl chloride + Hydrochloric acid (R07092, EC 2.5.1.18). Catalysed by prostaglandin-H2 D-isomerase / glutathione transferase: HPGDS; glutathione S-transferase kappa 1: 138160697, GSTK1.
  2-(S-Glutathionyl)acetyl chloride => 2-(S-Glutathionyl)acetyl glutathione. 2-(S-Glutathionyl)acetyl chloride + Glutathione <=> 2-(S-Glutathionyl)acetyl glutathione + Hydrochloric acid (R07094, EC 2.5.1.18). Catalysed by prostaglandin-H2 D-isomerase / glutathione transferase: HPGDS; glutathione S-transferase kappa 1: 138160697, GSTK1.
  1,1-Dichloroethylene => Chloroacetyl chloride. 1,1-Dichloroethylene + NADPH + Oxygen + H+ <=> Chloroacetyl chloride + NADP+ + H2O (R07090, EC 1.14.14.-). Catalysed by cytochrome P450 family 2 subfamily E1: 138148560.
  Chloroacetyl chloride => S-(2-Chloroacetyl)glutathione. Chloroacetyl chloride + Glutathione <=> S-(2-Chloroacetyl)glutathione + Hydrochloric acid (R07093, EC 2.5.1.18). Catalysed by prostaglandin-H2 D-isomerase / glutathione transferase: HPGDS; glutathione S-transferase kappa 1: 138160697, GSTK1.
  Trichloroethene => TCE epoxide. Trichloroethene + NADPH + Oxygen + H+ <=> TCE epoxide + NADP+ + H2O (R07098, EC 1.14.14.1, 1.14.14.-). Catalysed by cytochrome P450 family 1 subfamily A1: 138148483; cytochrome P450 family 1 subfamily A2: CYP1A2; cytochrome P450 family 2 subfamily E1: 138148560.
  Trichloroethene <=> Chloral. Trichloroethene + NADPH + Oxygen + H+ <=> Chloral + NADP+ + H2O (R07099, EC 1.14.14.1, 1.14.14.-). Catalysed by cytochrome P450 family 1 subfamily A1: 138148483; cytochrome P450 family 1 subfamily A2: CYP1A2; cytochrome P450 family 2 subfamily E1: 138148560.
  Chloral hydrate => Trichloroacetate. Chloral hydrate + NAD+ <=> Trichloroacetate + NADH + H+ (R07104, EC 1.2.1.5). Catalysed by aldehyde dehydrogenase (NAD(P)+): 138144929, ALDH3B1 (138144931).
  Chloral hydrate => Trichloroethanol. Chloral hydrate + NADH + H+ <=> Trichloroethanol + NAD+ + H2O (R07105, EC 1.1.1.1). Catalysed by S-(hydroxymethyl)glutathione dehydrogenase / alcohol dehydrogenase: 138165868.
  Trichloroethanol => Trichloroacetate. Trichloroethanol + 2 NADPH + 2 Oxygen + 2 H+ <=> Trichloroacetate + 2 NADP+ + 3 H2O (R07107, EC 1.14.14.-). Catalysed by cytochrome P450 family 2 subfamily E1: 138148560.
  Trichloroethene => S-(1,2-Dichlorovinyl)glutathione. Trichloroethene + Glutathione <=> S-(1,2-Dichlorovinyl)glutathione + Hydrochloric acid (R07100, EC 2.5.1.18). Catalysed by prostaglandin-H2 D-isomerase / glutathione transferase: HPGDS; glutathione S-transferase kappa 1: 138160697, GSTK1.
  1,2-Dibromoethane => 2-Bromoacetaldehyde. 1,2-Dibromoethane + NADPH + Oxygen + H+ <=> 2-Bromoacetaldehyde + NADP+ + H2O + Hydrobromic acid (R07112, EC 1.14.14.-). Catalysed by cytochrome P450 family 2 subfamily E1: 138148560.
  2-Bromoacetaldehyde => S-(Formylmethyl)glutathione. 2-Bromoacetaldehyde + Glutathione <=> S-(Formylmethyl)glutathione + Hydrobromic acid (R07116, EC 2.5.1.18). Catalysed by prostaglandin-H2 D-isomerase / glutathione transferase: HPGDS; glutathione S-transferase kappa 1: 138160697, GSTK1.
  1,2-Dibromoethane => Glutathione episulfonium ion. 1,2-Dibromoethane + Glutathione + H+ <=> Glutathione episulfonium ion + 2 Hydrobromic acid (R07113, EC 2.5.1.18). Catalysed by prostaglandin-H2 D-isomerase / glutathione transferase: HPGDS; glutathione S-transferase kappa 1: 138160697, GSTK1.
  Aflatoxin B1 => Aflatoxin M1. Aflatoxin B1 + Oxygen + NADPH + H+ <=> Aflatoxin M1 + H2O + NADP+ (R09405, EC 1.14.14.1). Catalysed by cytochrome P450 family 1 subfamily A2: CYP1A2.
  Aflatoxin B1 => Aflatoxin B1-endo-8,9-epoxide. Aflatoxin B1 + Oxygen + NADPH + H+ <=> Aflatoxin B1-endo-8,9-epoxide + H2O + NADP+ (R09407, EC 1.14.14.1). Catalysed by cytochrome P450 family 1 subfamily A2: CYP1A2.
  Aflatoxin B1 => Aflatoxin B1-exo-8,9-epoxide. Aflatoxin B1 + Oxygen + NADPH + H+ <=> Aflatoxin B1-exo-8,9-epoxide + H2O + NADP+ (R09408, EC 1.14.14.1). Catalysed by cytochrome P450 family 1 subfamily A2: CYP1A2.
  Aflatoxin B1-exo-8,9-epoxide => Aflatoxin B1exo-8,9-epoxide-GSH. Aflatoxin B1-exo-8,9-epoxide + Glutathione <=> Aflatoxin B1exo-8,9-epoxide-GSH (R09409, EC 2.5.1.18). Catalysed by prostaglandin-H2 D-isomerase / glutathione transferase: HPGDS; glutathione S-transferase kappa 1: 138160697, GSTK1.
  Aflatoxin B1-exo-8,9-epoxide => Aflatoxin B1 diol. Aflatoxin B1-exo-8,9-epoxide + H2O <=> Aflatoxin B1 diol (R09410, EC 3.3.2.9). Catalysed by microsomal epoxide hydrolase: EPHX1.
  Aflatoxin B1 dialdehyde <=> 1,2,3,4-Tetrahydro-alpha,7-dihydroxy-beta-(hydroxymethyl)-9-methoxy-3,4-dioxocyclopenta[c][1]benzopyran-6-propanal (R09412). Catalysed by aflatoxin B1 aldehyde reductase: 138154412, 138154413.
  1,2,3,4-Tetrahydro-alpha,7-dihydroxy-beta-(hydroxymethyl)-9-methoxy-3,4-dioxocyclopenta[c][1]benzopyran-6-propanal <=> 6-[2,3-Dihydroxy-1-(hydroxymethyl)propyl]-1,2-dihydro-7-hydroxy-9-methoxy-cyclopenta[c][1]benzopyran-3,4-dione (R09414). Catalysed by aflatoxin B1 aldehyde reductase: 138154412, 138154413.
  Aflatoxin B1 dialdehyde <=> alpha-(1,2-Dihydroxyethyl)-1,2,3,4-tetrahydro-7-hydroxy-9-methoxy-3,4-dioxocyclopenta[c][1]benzopyran-6-acetaldehyde (R09413). Catalysed by aflatoxin B1 aldehyde reductase: 138154412, 138154413.
  alpha-(1,2-Dihydroxyethyl)-1,2,3,4-tetrahydro-7-hydroxy-9-methoxy-3,4-dioxocyclopenta[c][1]benzopyran-6-acetaldehyde <=> 6-[2,3-Dihydroxy-1-(hydroxymethyl)propyl]-1,2-dihydro-7-hydroxy-9-methoxy-cyclopenta[c][1]benzopyran-3,4-dione (R09415). Catalysed by aflatoxin B1 aldehyde reductase: 138154412, 138154413.
  7,12-Dimethylbenz[a]anthracene => 1a,11b-Dihydro-4,9-dimethylbenz[a]anthra[3,4-b]oxirene. 7,12-Dimethylbenz[a]anthracene + Oxygen + NADPH + H+ <=> 1a,11b-Dihydro-4,9-dimethylbenz[a]anthra[3,4-b]oxirene + H2O + NADP+ (R09416, EC 1.14.14.1). Catalysed by cytochrome P450 family 1 subfamily B1: CYP1B1.
  1a,11b-Dihydro-4,9-dimethylbenz[a]anthra[3,4-b]oxirene => trans-3,4-Dihydro-3,4-dihydroxy-7,12-dimethylbenz[a]anthracene. 1a,11b-Dihydro-4,9-dimethylbenz[a]anthra[3,4-b]oxirene + H2O <=> trans-3,4-Dihydro-3,4-dihydroxy-7,12-dimethylbenz[a]anthracene (R09417, EC 3.3.2.9). Catalysed by microsomal epoxide hydrolase: EPHX1.
  trans-3,4-Dihydro-3,4-dihydroxy-7,12-dimethylbenz[a]anthracene => (1aalpha,2beta,3alpha,11calpha)-1a,2,3,11c-Tetrahydro-6,11-dimethylbenzo[6,7]phenanthro[3,4-b]oxirene-2,3-diol. trans-3,4-Dihydro-3,4-dihydroxy-7,12-dimethylbenz[a]anthracene + Oxygen + NADPH + H+ <=> (1aalpha,2beta,3alpha,11calpha)-1a,2,3,11c-Tetrahydro-6,11-dimethylbenzo[6,7]phenanthro[3,4-b]oxirene-2,3-diol + H2O + NADP+ (R09418, EC 1.14.14.1). Catalysed by cytochrome P450 family 1 subfamily A1: 138148483; cytochrome P450 family 1 subfamily B1: CYP1B1.
  4-(N-Nitrosomethylamino)-1-(3-pyridyl)-1-butanone => 4-(Methylnitrosamino)-1-(3-pyridyl)-1-butanol. 4-(N-Nitrosomethylamino)-1-(3-pyridyl)-1-butanone + NADPH + H+ <=> 4-(Methylnitrosamino)-1-(3-pyridyl)-1-butanol + NADP+ (R09420, EC 1.1.1.146, 1.1.1.184). Catalysed by carbonyl reductase 2: 138142867; corticosteroid 11-beta-dehydrogenase isozyme 1: HSD11B1 (138151263).
  4-(N-Nitrosomethylamino)-1-(3-pyridyl)-1-butanone => 4-[(Hydroxymethyl)nitrosoamino]-1-(3-pyridinyl)-1-butanone. 4-(N-Nitrosomethylamino)-1-(3-pyridyl)-1-butanone + Oxygen + NADPH + H+ <=> 4-[(Hydroxymethyl)nitrosoamino]-1-(3-pyridinyl)-1-butanone + H2O + NADP+ (R09421, EC 1.14.14.-). Catalysed by cytochrome P450 family 2 subfamily E1: 138148560.
  4-(N-Nitrosomethylamino)-1-(3-pyridyl)-1-butanone => 4-Hydroxy-4-(methylnitrosoamino)-1-(3-pyridinyl)-1-butanone. 4-(N-Nitrosomethylamino)-1-(3-pyridyl)-1-butanone + Oxygen + NADPH + H+ <=> 4-Hydroxy-4-(methylnitrosoamino)-1-(3-pyridinyl)-1-butanone + H2O + NADP+ (R09423, EC 1.14.14.1). Catalysed by cytochrome P450 family 1 subfamily A1: 138148483.
  7,12-Dimethylbenz[a]anthracene => 7-Hydroxymethyl-12-methylbenz[a]anthracene. 7,12-Dimethylbenz[a]anthracene + Oxygen + NADPH + H+ <=> 7-Hydroxymethyl-12-methylbenz[a]anthracene + H2O + NADP+ (R09441, EC 1.14.14.-). Catalysed by cytochrome P450 family 2 subfamily B6: 138153845.
  7-Hydroxymethyl-12-methylbenz[a]anthracene => 7-Hydroxymethyl-12-methylbenz[a]anthracene sulfate. 7-Hydroxymethyl-12-methylbenz[a]anthracene + 3'-Phosphoadenylyl sulfate <=> 7-Hydroxymethyl-12-methylbenz[a]anthracene sulfate + Adenosine 3',5'-bisphosphate (R09444, EC 2.8.2.14). Catalysed by bile-salt sulfotransferase: SULT2A1 (138173314).
  7,12-Dimethylbenz[a]anthracene => 7,12-Dimethylbenz[a]anthracene 5,6-oxide. 7,12-Dimethylbenz[a]anthracene + Oxygen + NADPH + H+ <=> 7,12-Dimethylbenz[a]anthracene 5,6-oxide + H2O + NADP+ (R09442, EC 1.14.14.1). Catalysed by cytochrome P450 family 1 subfamily A1: 138148483; cytochrome P450 family 1 subfamily B1: CYP1B1.
  7,12-Dimethylbenz[a]anthracene 5,6-oxide => trans-5,6-Dihydro-5,6-dihydroxy-7,12-dimethylbenz[a]anthracene. 7,12-Dimethylbenz[a]anthracene 5,6-oxide + H2O <=> trans-5,6-Dihydro-5,6-dihydroxy-7,12-dimethylbenz[a]anthracene (R09443, EC 3.3.2.9). Catalysed by microsomal epoxide hydrolase: EPHX1.
